Energy Metabolism in Pseudopedobacter saltans DSM 12145
Subsystem of EMBL GEMs Pseudopedobacter saltans DSM 12145, a genome-scale metabolic model of Pseudopedobacter saltans DSM 12145. It holds 4 reactions and 1 gene.
The model file names no subsystems; reactions are grouped by the subsystem or pathway that their identifiers have in BiGG, VMH, KEGG or MetaCyc, so a group may be only a fragment of its pathway.

reaction | equation | compartment | EC | gene rule | PMID
Quinon:iron(III) oxidoreductase | 2 Fe3+ [extracellular space] + Ubiquinol [cytosol] → 2 Fe2+ [extracellular space] + 2 H+ [extracellular space] + Ubiquinone [cytosol] | several | - | - | -
Flavodoxin : nadp reductase | 2 Flavodoxin reduced + H+ + NADH + 2 NADP+ ⇌ 2 Flavodoxin semi oxidized + NAD+ + 2 NADPH | cytosol | - | - | -
NAD:FAD oxidoreductase | FADH2 + 2 NAD+ + Ferredoxin (reduced form 4:2) ⇌ FAD + 2 NADH + Ferredoxin (oxidized form 4:2) | cytosol | - | - | -
NADH dehydrogenase | 3 H+ [cytosol] + NADH [cytosol] + Ubiquinone [cytosol] → NAD+ [cytosol] + 2 H+ [extracellular space] + Ubiquinol [cytosol] | several | - | WP_013633568.1 | -